Pathway: Amino sugar and nucleotide sugar metabolism - Firmicutes bacterium ASF500
KEGG pathway fbs00520
Organism: Firmicutes bacterium ASF500 (Prokaryotes > Bacteria > other Bacillota > unclassified Bacillota)
Projected from a reference pathway through KEGG orthologs, so not all of it need apply to this organism.
Only part of this genome's gene assignments is listed here.
Class: Metabolism > Glycan biosynthesis and metabolism

## UDP-Gal biosynthesis, Gal => UDP-Gal (module M00554, complete in this genome)
1. alpha-D-Galactose => alpha-D-Galactose 1-phosphate. ATP + alpha-D-Galactose <=> ADP + alpha-D-Galactose 1-phosphate (R01092, EC 2.7.1.6). Catalysed by galactokinase: galK (N510_002431).
2. alpha-D-Galactose 1-phosphate <=> UDP-alpha-D-galactose. UDP-glucose + alpha-D-Galactose 1-phosphate <=> D-Glucose 1-phosphate + UDP-alpha-D-galactose (R00955, EC 2.7.7.12). Catalysed by UDPglucose--hexose-1-phosphate uridylyltransferase: galT (N510_002432).

## UDP-MurNAc biosynthesis, Fru-6P => UDP-MurNAc (module M00995, partly present)
1. D-Fructose 6-phosphate => D-Glucosamine 6-phosphate. Reaction R00768.
2. D-Glucosamine 6-phosphate <=> alpha-D-Glucosamine 1-phosphate. alpha-D-Glucosamine 1-phosphate <=> D-Glucosamine 6-phosphate (R02060, EC 5.4.2.10). Catalysed by phosphoglucosamine mutase: glmM (N510_000720).
3. alpha-D-Glucosamine 1-phosphate => N-Acetyl-alpha-D-glucosamine 1-phosphate. Acetyl-CoA + alpha-D-Glucosamine 1-phosphate <=> CoA + N-Acetyl-alpha-D-glucosamine 1-phosphate (R05332, EC 2.3.1.157). Catalysed by glucosamine-1-phosphate N-acetyltransferase: glmU_1 (N510_002261).
4. N-Acetyl-alpha-D-glucosamine 1-phosphate => UDP-N-acetyl-alpha-D-glucosamine. Reaction R00416.
5. UDP-N-acetyl-alpha-D-glucosamine => UDP-N-acetyl-3-(1-carboxyvinyl)-D-glucosamine. Phosphoenolpyruvate + UDP-N-acetyl-alpha-D-glucosamine <=> UDP-N-acetyl-3-(1-carboxyvinyl)-D-glucosamine + Orthophosphate (R00660, EC 2.5.1.7). Catalysed by UDP-N-acetylglucosamine 1-carboxyvinyltransferase: murAB (N510_002399), murA (N510_003083).
6. UDP-N-acetyl-3-(1-carboxyvinyl)-D-glucosamine => UDP-N-acetylmuramate. UDP-N-acetylmuramate + NAD+ <=> UDP-N-acetyl-3-(1-carboxyvinyl)-D-glucosamine + NADH + H+ (R03191, EC 1.3.1.98). Catalysed by UDP-N-acetylmuramate dehydrogenase: murB (N510_003366). Alternatively: UDP-N-acetylmuramate + NADP+ <=> UDP-N-acetyl-3-(1-carboxyvinyl)-D-glucosamine + NADPH + H+ (R03192, EC 1.3.1.98). Catalysed by UDP-N-acetylmuramate dehydrogenase: murB.

## UDP-Glc biosynthesis, Glc => UDP-Glc (module M00549, partly present)
1. alpha-D-Glucose => alpha-D-Glucose 6-phosphate. ATP + alpha-D-Glucose <=> ADP + alpha-D-Glucose 6-phosphate (R01786, EC 2.7.1.2). Catalysed by glucokinase: glkA (N510_002708).
2. alpha-D-Glucose 6-phosphate <=> D-Glucose 1-phosphate. D-Glucose 1-phosphate <=> alpha-D-Glucose 6-phosphate (R00959, EC 5.4.2.2). Catalysed by phosphoglucomutase: pgcA (N510_002341).
3. D-Glucose 1-phosphate <=> UDP-glucose. Reaction R00289.

## UDP-Xyl/L-Ara biosynthesis, UDP-Glc => UDP-Xyl => UDP-L-Ala (module M00997, partly present)
1. UDP-glucose => UDP-glucuronate. UDP-glucose + H2O + 2 NAD+ <=> UDP-glucuronate + 2 NADH + 2 H+ (R00286, EC 1.1.1.22). Catalysed by UDPglucose 6-dehydrogenase: rkpK_1 (N510_000539), ugd (N510_000648), rkpK_2 (N510_001300).
2. UDP-glucuronate => UDP-D-xylose. UDP-glucuronate <=> UDP-D-xylose + CO2 (R01384, EC 4.1.1.35). Catalysed by UDP-glucuronate decarboxylase: galE1_1 (N510_000540), galE1_2 (N510_001299).
3. UDP-D-xylose <=> UDP-L-arabinose. Reaction R01473.

## GDP-Man biosynthesis, Man => GDP-Man (module M01015, partly present)
1. D-Mannose => D-Mannose 6-phosphate. Reaction R01326.
2. D-Mannose 6-phosphate <=> D-Mannose 1-phosphate (R01818, EC 5.4.2.8). Catalysed by mannose-1-phosphate guanylyltransferase / phosphomannomutase: cugP (N510_002466).
3. D-Mannose 1-phosphate <=> GDP-mannose. GTP + D-Mannose 1-phosphate <=> Diphosphate + GDP-mannose (R00885, EC 2.7.7.13). Catalysed by mannose-1-phosphate guanylyltransferase / phosphomannomutase: cugP.

## Further reactions
- UDP-glucose <=> UDP-alpha-D-galactose (R00291, EC 5.1.3.2). Catalysed by UDP-glucose 4-epimerase: lnpD (N510_002670).
- D-Glucosamine 6-phosphate => D-Fructose 6-phosphate. D-Glucosamine 6-phosphate + H2O <=> D-Fructose 6-phosphate + Ammonia (R00765, EC 3.5.99.6). Catalysed by glucosamine-6-phosphate deaminase: nagB (N510_002677).
- UDP-N-acetyl-alpha-D-glucosamine <=> UDP-N-acetyl-D-mannosamine (R00420, EC 5.1.3.14). Catalysed by UDP-N-acetylglucosamine 2-epimerase (non-hydrolysing): mnaA (N510_000734).
- N-Acetyl-D-glucosamine <=> N-Acetyl-D-mannosamine (R01207, EC 5.1.3.8). Catalysed by N-acylglucosamine 2-epimerase: ce (N510_002175).
- N-Acetyl-D-glucosamine 6-phosphate => D-Glucosamine 6-phosphate. N-Acetyl-D-glucosamine 6-phosphate + H2O <=> D-Glucosamine 6-phosphate + Acetate (R02059, EC 3.5.1.25). Catalysed by N-acetylglucosamine-6-phosphate deacetylase: nagA (N510_002678).
- Chitobiose => N-Acetyl-D-glucosamine + N-Acetyl-alpha-D-glucosamine 1-phosphate. Chitobiose + Orthophosphate <=> N-Acetyl-D-glucosamine + N-Acetyl-alpha-D-glucosamine 1-phosphate (R09942, EC 2.4.1.280). Catalysed by N,N'-diacetylchitobiose phosphorylase: chbP_1 (N510_000908), chbP_2 (N510_001340).
- alpha-D-Glucose 6-phosphate <=> beta-D-Fructose 6-phosphate (R02740, EC 5.3.1.9). Catalysed by glucose-6-phosphate isomerase: pgi (N510_001158).
- alpha-D-Glucose 6-phosphate <=> D-Fructose 6-phosphate (R13199, EC 5.3.1.9). Catalysed by glucose-6-phosphate isomerase: pgi.
- D-Glucose 1-phosphate <=> ADP-glucose. ATP + D-Glucose 1-phosphate <=> Diphosphate + ADP-glucose (R00948, EC 2.7.7.27). Catalysed by glucose-1-phosphate adenylyltransferase: glgD (N510_002556), glgC (N510_002557).
- D-Glucose 1-phosphate <=> CDP-glucose. CTP + D-Glucose 1-phosphate <=> Diphosphate + CDP-glucose (R00956, EC 2.7.7.33). Catalysed by glucose-1-phosphate cytidylyltransferase: rfbF_1 (N510_000541), rfbF_2 (N510_001298).
- D-Glucose 1-phosphate => dTDP-glucose. dTTP + D-Glucose 1-phosphate <=> Diphosphate + dTDP-glucose (R02328, EC 2.7.7.24). Catalysed by glucose-1-phosphate thymidylyltransferase: rfbA (N510_000659), rffH (N510_000880).
- D-Fructose => D-Fructose 6-phosphate. ATP + D-Fructose <=> ADP + D-Fructose 6-phosphate (R00760, EC 2.7.1.4). Catalysed by fructokinase: scrK (N510_001139), rbkS (N510_003417).

## Modules complete in this genome
- UDP-Gal biosynthesis, Gal => UDP-Gal (M00554)
- UDP-Galf biosynthesis, UDP-Glc => UDP-Galf (M01004)
